Propanoate degradation in Andreprevotia lacus DSM 23236

Class: Organic acid metabolism. Proteins placed by automatic annotation (unreviewed entries).

Member: aconitate hydratase (EC 4.2.1.3); 2-methylisocitrate dehydratase (EC 4.2.1.99). Genes: SAMN02745857_01689 (A0A1W1XIF1)
  citrate = D-threo-isocitrate [RHEA:10336]
  (2S,3R)-3-hydroxybutane-1,2,3-tricarboxylate = 2-methyl-cis-aconitate + H2O [RHEA:17941]
